Enzyme classification > EC_2 transferases > EC_2.2 transferase transferring aldehyde or ketonic group
Carpinus fangiana, MapMan bin assignment (PLAZA 5.0)

Identifier: 50.2.2
Parent bin: Enzyme classification > EC_2 transferases

Genes assigned to this bin (1):
- Cfa022492
